Atrazine degradation - Paraburkholderia xenovorans LB400
KEGG pathway bxb00791
Organism: Paraburkholderia xenovorans LB400 (Prokaryotes > Bacteria > Betaproteobacteria > Paraburkholderia)
The steps and any description are KEGG's general ones. This genome's genes are matched to them by orthology.
Class: Metabolism > Xenobiotics biodegradation and metabolism

Reactions
- Urea => CO2. Urea + H2O <=> CO2 + 2 Ammonia (R00131, EC 3.5.1.5). Catalysed by urease subunit alpha: ureC (DR64_1386); urease subunit beta: ureB (DR64_1385); urease subunit gamma: ureA (DR64_1384).
- Urea => Urea-1-carboxylate. ATP + Urea + HCO3- <=> ADP + Orthophosphate + Urea-1-carboxylate (R00774, EC 6.3.4.6). Catalysed by urea/guanidine carboxylase: uca (DR64_6689).
- Urea-1-carboxylate => CO2. Urea-1-carboxylate + H2O <=> 2 CO2 + 2 Ammonia (R00005, EC 3.5.1.54). Catalysed by allophanate hydrolase: atzF (DR64_6690), atzF (DR64_6673).
- Urea => HCO3-. Urea + 2 H2O <=> HCO3- + 2 Ammonia (R13420, EC 3.5.1.5). Catalysed by urease subunit alpha: ureC; urease subunit beta: ureB; urease subunit gamma: ureA.
- Biuret => Urea-1-carboxylate. Biuret + H2O <=> Urea-1-carboxylate + Ammonia (R05563, EC 3.5.1.84). Catalysed by biuret amidohydrolase: DR64_6677, DR64_6679.
- ATP + Guanidine + HCO3- <=> ADP + Orthophosphate + Carboxyguanidine (R13626, EC 6.3.4.26). Catalysed by urea/guanidine carboxylase: uca.
- Triuret + H2O <=> 1-Carboxybiuret + Ammonia (R13636, EC 3.5.2.-). Catalysed by triuret hydrolase: DR64_6679.

Compounds on the reference map, across all species
CO2; Urea; Urea-1-carboxylate; Cyanamide; Atrazine; Hydroxyatrazine; N-Isopropylammelide; Cyanuric acid; Biuret; Deisopropylatrazine; Deisopropylhydroxyatrazine; N-Ethylammelide; Deethylatrazine; Deisopropyldeethylatrazine; Ammeline; Ammelide; 2-Chloro-4-hydroxy-6-amino-1,3,5-triazine; Melamine; Cyromazine; N-Cyclopropylammeline; N-Cyclopropylammelide; 1-Carboxybiuret; Urea-1,3-dicarboxylate
